D-glucarate degradation in Geomicrobium halophilum

Class: Carbohydrate acid metabolism. Proteins placed by automatic annotation (unreviewed entries).

Sub-pathway: 2,5-dioxopentanoate from D-glucarate
Step 1 of 2: glucarate dehydratase (EC 4.2.1.40). Genes: HNR44_002024 (A0A841PS91)
  D-glucarate = 5-dehydro-4-deoxy-D-glucarate + H2O [RHEA:14573]
Step 2 of 2: 5-dehydro-4-deoxyglucarate dehydratase (EC 4.2.1.41). Genes: HNR44_000616 (A0A841PIG0), HNR44_002019 (A0A841PUQ8)
  5-dehydro-4-deoxy-D-glucarate + H(+) = 2,5-dioxopentanoate + CO2 + H2O [RHEA:24608]
